One subsystem of Path2Models BMID000000140827, a genome-scale metabolic model of Sulfurovum sp. (strain NBC37-1): 1 reaction.
The model assigns no subsystems; reactions are grouped by the KEGG pathway of their KEGG reaction, so a group may be only a fragment of its pathway. Arrows are two-way because the pipeline did not curate directions.

1. (S)-3-hydroxyacyl-CoA:NAD+ oxidoreductase, EC 1.1.1.157, 1.1.1.35
   H(+) + NADH(2-) + 3-oxoadipyl-CoA(5-) ⇌ 3-hydroxyadipyl-CoA + NAD(+)  (intracellular)
   KEGG R06941

Subsystem: Caprolactam degradation